EMBL GEMs Micromonospora inositola DSM 43819: Alanine and Aspartate Metabolism
Organism: Micromonospora inositola DSM 43819
5 reactions and 7 genes.
The model file names no subsystems; reactions are grouped by the subsystem or pathway that their identifiers have in BiGG, VMH, KEGG or MetaCyc, so a group may be only a fragment of its pathway.

1. Alanine racemase, EC 5.1.1.1
   L-Alanine <=> D-Alanine  (cytosol)
   Genes: WP_089012556.1

2. L-asparaginase, EC 3.5.1.38
   L-Asparagine + H2O => L-Aspartate + Ammonium  (periplasm)
   Genes: WP_089010515.1

3. L-asparaginase, EC 3.5.1.38
   L-Asparagine + H2O => L-Aspartate + Ammonium  (cytosol)
   Genes: WP_089010515.1 or WP_089014433.1

4. Asparagine synthase (glutamine-hydrolysing), EC 6.3.5.4
   L-Aspartate + ATP + L-Glutamine + H2O => AMP + L-Asparagine + L-Glutamate + H+ + Diphosphate  (cytosol)
   Genes: WP_089011121.1 or WP_089013549.1 or WP_089013967.1

5. L-aspartate oxidase, EC 1.4.3.2
   L-Aspartate + H2O + O2 => Hydrogen peroxide + Ammonium + Oxaloacetate  (cytosol)
   Genes: WP_089012170.1

Genes: WP_089012556.1, WP_089010515.1, WP_089014433.1, WP_089011121.1, WP_089013549.1, WP_089013967.1, WP_089012170.1